One subsystem of AGORA2 Gordonibacter pamelaeae ERR2221387, a genome-scale metabolic model of Gordonibacter pamelaeae ERR2221387, version 2.01: 4 reactions and 5 genes.
Reactions are grouped by the subsystem they have in other AGORA2 strains.

- 5-Carboxy-2-oxohept-3-enedioate + H+ => 2-Hydroxyhepta-2-4-dienedioate + CO2 in the cytoplasm. 5 carboxy 2 oxohept 3 enedioate decarboxylation (EC 4.1.1.68), encoded by ERR2221387.contigs.RAST.CDS.2940.
- NAD+ + Prephenate => 3-(4-hydroxyphenyl)pyruvate + CO2 + NADH in the cytoplasm. prephenate dehydrogenase (EC 1.3.1.12), encoded by ERR2221387.contigs.RAST.CDS.40.
- 2-Oxoglutarate + L-tyrosine <=> 3-(4-hydroxyphenyl)pyruvate + L-glutamate in the cytoplasm. Tyrosine Transaminase (EC 2.6.1.1, 2.6.1.5, 2.6.1.57, 2.6.1.9), encoded by ERR2221387.contigs.RAST.CDS.1481 or ERR2221387.contigs.RAST.CDS.784 or ERR2221387.contigs.RAST.CDS.784 or (ERR2221387.contigs.RAST.CDS.3110 and unknown gene).
- NADP+ + Prephenate => 3-(4-hydroxyphenyl)pyruvate + CO2 + NADPH in the cytoplasm. PrephenateNADP+ oxidoreductase(decarboxylating) (EC 1.3.1.13), encoded by ERR2221387.contigs.RAST.CDS.40.

Subsystem: Tyrosine metabolism